phospholipid desaturation in Aureococcus anophagefferens
Subsystem of phaeogem Aureococcus anophagefferens, a genome-scale metabolic model of Aureococcus anophagefferens. It holds 3 reactions and 2 genes.

1. RXN-1725
   1-oleoyl-2-palmitoyl-phosphatidylglycerol + dioxygen + 2 a reduced ferredoxin [iron-sulfur] cluster + 2 H+ => 1-oleoyl-2-(3E)-hexadecenoyl-phosphatidylglycerol + 2 H2O + 2 an oxidized ferredoxin [iron-sulfur] cluster  (cytosol)
   Genes: EGB03515 and EGB03747

2. RXN-8318
   1-linoleoyl-2-palmitoyl-phosphatidylglycerol + dioxygen + 2 a reduced ferredoxin [iron-sulfur] cluster + 2 H+ => 1-linoleoyl-2-(3E)-hexadecenoyl-phosphatidylglycerol + 2 H2O + 2 an oxidized ferredoxin [iron-sulfur] cluster  (cytosol)
   Genes: EGB03515 and EGB03747

3. RXN-8319
   1-α-linolenoyl-2-palmitoyl-phosphatidylglycerol + dioxygen + 2 a reduced ferredoxin [iron-sulfur] cluster + 2 H+ => 1-α-linolenoyl-2-(3E)-hexadecenoyl-phosphatidylglycerol + 2 H2O + 2 an oxidized ferredoxin [iron-sulfur] cluster  (cytosol)
   Genes: EGB03515 and EGB03747